Organism: Cellulomonas cellasea. Proteins placed by automatic annotation (unreviewed entries).

Other members. Genes: lspA (CCE01nite_21900, A0A4Y3KUW3)

Pathway: lipoprotein biosynthesis (signal peptide cleavage) (protein modification) in Cellulomonas cellasea.
